Lipids in Dechloromonas denitrificans ATCC BAA 841
Subsystem of EMBL GEMs Dechloromonas denitrificans ATCC BAA 841, a genome-scale metabolic model of Dechloromonas denitrificans ATCC BAA 841. It holds 3 reactions and 2 genes.
The model file names no subsystems; reactions are grouped by the subsystem or pathway that their identifiers have in BiGG, VMH, KEGG or MetaCyc, so a group may be only a fragment of its pathway.

1. Acetyl CoA C acyltransferase  decanoyl CoA (ACACT5r_1), EC 2.3.1.16
   Acetyl-CoA + Decanoyl CoA <=> 3-Oxododecanoyl-CoA + Coenzyme A  (cytosol)
   Genes: WP_066879750.1

2. Acyl CoA dehydrogenase  decanoyl CoA (ACOAD4_1), EC 1.1.1, 1.3.99.3
   Nicotinamide adenine dinucleotide + Decanoyl CoA <=> Trans-Dec-2-enoyl-CoA + H+ + Nicotinamide adenine dinucleotide - reduced  (cytosol)

3. 3 hydroxyacyl CoA dehydrogenase (HACOADr)
   Nicotinamide adenine dinucleotide + 3-Hydroxy-2-methylpropanoate => H+ + Nicotinamide adenine dinucleotide - reduced + S Methylmalonate semialdehyde  (cytosol)
   Genes: WP_066879747.1